One carbon pool by folate - Streptomyces qinzhouensis
KEGG pathway sqz00670
Organism: Streptomyces qinzhouensis (Prokaryotes > Bacteria > Actinomycetota > Streptomyces)
Projected from a reference pathway through KEGG orthologs, so not all of it need apply to this organism.
Class: Metabolism > Metabolism of cofactors and vitamins

Methionine degradation (module M00035, complete in this genome):
1) L-Methionine => S-Adenosyl-L-methionine. Orthophosphate + Diphosphate + S-Adenosyl-L-methionine <=> ATP + L-Methionine + H2O (R00177, EC 2.5.1.6). Catalysed by S-adenosylmethionine synthetase: FQU76_04140.
2) S-Adenosyl-L-methionine => S-Adenosyl-L-homocysteine. S-Adenosyl-L-methionine + DNA cytosine <=> S-Adenosyl-L-homocysteine + 5-Methylcytosine in DNA (R04858, EC 2.1.1.37). Catalysed by DNA (cytosine-5)-methyltransferase 1: FQU76_28380, FQU76_29585.
3) S-Adenosyl-L-homocysteine => L-Homocysteine. S-Adenosyl-L-homocysteine + H2O <=> Adenosine + L-Homocysteine (R00192, EC 3.13.2.1). Catalysed by adenosylhomocysteinase: FQU76_11380.
4) L-Serine + L-Homocysteine => L-Cystathionine. L-Serine + L-Homocysteine <=> L-Cystathionine + H2O (R01290, EC 4.2.1.22). Catalysed by cystathionine beta-synthase: FQU76_12015.

C1-unit interconversion, prokaryotes (module M00140, partly present):
1) Tetrahydrofolate <=> 5,10-Methylenetetrahydrofolate. 5,10-Methylenetetrahydrofolate + Glycine + H2O <=> Tetrahydrofolate + L-Serine (R00945, EC 2.1.2.1). Catalysed by glycine hydroxymethyltransferase: FQU76_21285, FQU76_23790, FQU76_24390.
2) 5,10-Methylenetetrahydrofolate <=> 5,10-Methenyltetrahydrofolate. 5,10-Methylenetetrahydrofolate + NADP+ <=> 5,10-Methenyltetrahydrofolate + NADPH (R01220, EC 1.5.1.5). Catalysed by methylenetetrahydrofolate dehydrogenase (NADP+) / methenyltetrahydrofolate cyclohydrolase: FQU76_21250.
3) 5,10-Methenyltetrahydrofolate <=> 10-Formyltetrahydrofolate. 5,10-Methenyltetrahydrofolate + H2O <=> 10-Formyltetrahydrofolate + H+ (R01655, EC 3.5.4.9). Catalysed by methylenetetrahydrofolate dehydrogenase (NADP+) / methenyltetrahydrofolate cyclohydrolase: FQU76_21250.
4) 10-Formyltetrahydrofolate <=> Tetrahydrofolate. Reaction R00943. No gene is listed for this step.

Further reactions:
L-Cystathionine => L-Cysteine. L-Cystathionine + H2O <=> L-Cysteine + Ammonia + 2-Oxobutanoate (R01001, EC 4.4.1.1). Catalysed by cystathionine gamma-lyase: FQU76_16250.
Betaine aldehyde => Betaine. Betaine aldehyde + NAD+ + H2O <=> Betaine + NADH + 2 H+ (R02565, EC 1.2.1.8). Catalysed by betaine-aldehyde dehydrogenase: FQU76_25185, FQU76_25225.
Betaine aldehyde => Betaine. Betaine aldehyde + NADP+ + H2O <=> Betaine + NADPH + 2 H+ (R02566, EC 1.2.1.8). Catalysed by betaine-aldehyde dehydrogenase: FQU76_25185, FQU76_25225.
5-Methyltetrahydrofolate <=> Tetrahydrofolate. 5-Methyltetrahydrofolate + L-Homocysteine <=> Tetrahydrofolate + L-Methionine (R00946, EC 2.1.1.13). Catalysed by 5-methyltetrahydrofolate--homocysteine methyltransferase: metH (FQU76_05045).
Tetrahydrofolate <=> 5,10-Methylenetetrahydrofolate. [Protein]-S8-aminomethyldihydrolipoyllysine + Tetrahydrofolate <=> Dihydrolipoylprotein + 5,10-Methylenetetrahydrofolate + Ammonia (R04125, EC 2.1.2.10). Catalysed by glycine cleavage system T protein (aminomethyltransferase): gcvT (FQU76_24400).
5,10-Methylenetetrahydrofolate <=> Tetrahydrofolate. 5,10-Methylenetetrahydrofolate + dUMP + NADPH + H+ <=> Tetrahydrofolate + dTMP + NADP+ (R06613, EC 2.1.1.148). Catalysed by thymidylate synthase (FAD): FQU76_25590.
5,10-Methylenetetrahydrofolate => 5-Methyltetrahydrofolate. 5-Methyltetrahydrofolate + NAD+ <=> 5,10-Methylenetetrahydrofolate + NADH + H+ (R07168, EC 1.5.1.54). Catalysed by methylenetetrahydrofolate reductase (NADH): metF (FQU76_07115).
5,10-Methenyltetrahydrofolate => Folinic acid. Folinic acid <=> 5,10-Methenyltetrahydrofolate + H2O (R02300, EC 2.1.2.10). Catalysed by glycine cleavage system T protein (aminomethyltransferase): gcvT.
Folinic acid => 5,10-Methenyltetrahydrofolate. ATP + Folinic acid + H+ <=> ADP + Orthophosphate + 5,10-Methenyltetrahydrofolate (R02301, EC 6.3.3.2). Catalysed by 5-formyltetrahydrofolate cyclo-ligase: FQU76_12720.
5,10-Methenyltetrahydrofolate => Tetrahydrofolate. 5'-Phosphoribosylglycinamide + 5,10-Methenyltetrahydrofolate + H2O <=> 5'-Phosphoribosyl-N-formylglycinamide + Tetrahydrofolate (R04326, EC 2.1.2.2). Catalysed by phosphoribosylglycinamide formyltransferase 1: FQU76_21235.
10-Formyltetrahydrofolate => Tetrahydrofolate. 10-Formyltetrahydrofolate + H2O <=> Formate + Tetrahydrofolate (R00944, EC 3.5.1.10). Catalysed by formyltetrahydrofolate deformylase: purU (FQU76_13635).
10-Formyltetrahydrofolate <=> Tetrahydrofolate. 10-Formyltetrahydrofolate + 5'-Phosphoribosylglycinamide <=> Tetrahydrofolate + 5'-Phosphoribosyl-N-formylglycinamide (R04325, EC 2.1.2.2). Catalysed by phosphoribosylglycinamide formyltransferase 1: FQU76_21235.
10-Formyltetrahydrofolate <=> Tetrahydrofolate. 10-Formyltetrahydrofolate + 1-(5'-Phosphoribosyl)-5-amino-4-imidazolecarboxamide <=> Tetrahydrofolate + 1-(5'-Phosphoribosyl)-5-formamido-4-imidazolecarboxamide (R04560, EC 2.1.2.3). Catalysed by phosphoribosylaminoimidazolecarboxamide formyltransferase / IMP cyclohydrolase: purH (FQU76_21240).
L-Homocysteine => L-Methionine. S-Methyl-L-methionine + L-Homocysteine <=> 2 L-Methionine (R11063, EC 2.1.1.10). Catalysed by homocysteine S-methyltransferase: mmuM (FQU76_26730).

Other genes on the map:
gcvP (FQU76_03690): aminomethyl-transferring glycine dehydrogenase [K00281; EC 1.4.4.2]
lpdA (FQU76_07510): dihydrolipoyl dehydrogenase [K00382; EC 1.8.1.4]
gcvH (FQU76_24395): glycine cleavage system protein GcvH [K02437]

Modules complete in this genome:
Methionine degradation (M00035)
Cysteine biosynthesis, homocysteine + serine => cysteine (M00338)
Glycine cleavage system (M00621)
